A KEGG organism pathway
Organism: Candidatus Kuenenia stuttgartensis (Prokaryotes > Bacteria > Planctomycetota > Kuenenia)
Projected from a reference pathway through KEGG orthologs, so not all of it need apply to this organism.

## Reaction sequence 1 (genes listed for only part of it)
1. Acetyl-CoA + Oxaloacetate <=> Citrate. Citrate + CoA <=> Acetyl-CoA + H2O + Oxaloacetate (R00351, EC 2.3.3.3). Catalysed by citrate (Re)-synthase: cimA (KSMBR1_2157).
2. Citrate <=> Isocitrate. Citrate <=> cis-Aconitate + H2O (R01325, EC 4.2.1.3). Catalysed by aconitate hydratase: acnA (KSMBR1_2725). Then: Isocitrate <=> cis-Aconitate + H2O (R01900, EC 4.2.1.3). Catalysed by aconitate hydratase: acnA. Alternatively: Citrate <=> Isocitrate (R01324, EC 4.2.1.3). Catalysed by aconitate hydratase: acnA.
3. Isocitrate => 2-Oxoglutarate. Isocitrate + NADP+ <=> Oxalosuccinate + NADPH + H+ (R01899, EC 1.1.1.42). Catalysed by isocitrate dehydrogenase: icdA (KSMBR1_3471). Then: Oxalosuccinate <=> 2-Oxoglutarate + CO2 (R00268, EC 1.1.1.42). Catalysed by isocitrate dehydrogenase: icdA. Alternatively: Isocitrate + NADP+ <=> 2-Oxoglutarate + CO2 + NADPH + H+ (R00267, EC 1.1.1.42). Catalysed by isocitrate dehydrogenase: icdA.
4. 2-Oxoglutarate + Enzyme N6-(lipoyl)lysine => [Dihydrolipoyllysine-residue succinyltransferase] S-succinyldihydrolipoyllysine. Reaction R00621 then R03316 or R01700. No gene is listed for this step.
5. [Dihydrolipoyllysine-residue succinyltransferase] S-succinyldihydrolipoyllysine <=> Succinyl-CoA + Enzyme N6-(dihydrolipoyl)lysine. Reaction R02570. No gene is listed for this step.
6. Enzyme N6-(dihydrolipoyl)lysine <=> Enzyme N6-(lipoyl)lysine. Enzyme N6-(dihydrolipoyl)lysine + NAD+ <=> Enzyme N6-(lipoyl)lysine + NADH + H+ (R07618, EC 1.8.1.4). Catalysed by dihydrolipoyl dehydrogenase: pdhD (KSMBR1_3479).
- Alternative to steps 4-5: 2-Oxoglutarate <=> Succinyl-CoA. 2 Reduced ferredoxin + Succinyl-CoA + CO2 + 2 H+ <=> 2 Oxidized ferredoxin + 2-Oxoglutarate + CoA (R01197, EC 1.2.7.11, 1.2.7.3). Catalysed by 2-oxoglutarate/2-oxoacid ferredoxin oxidoreductase subunit alpha: KSMBR1_3321, KSMBR1_2067, porA (KSMBR1_2665); 2-oxoglutarate/2-oxoacid ferredoxin oxidoreductase subunit beta: KSMBR1_3320, KSMBR1_2068, porB (KSMBR1_2666); 2-oxoglutarate ferredoxin oxidoreductase subunit delta: KSMBR1_2066; 2-oxoglutarate ferredoxin oxidoreductase subunit gamma: KSMBR1_2069, korC (KSMBR1_1008).
7. Succinyl-CoA <=> Succinate. ATP + Succinate + CoA <=> ADP + Orthophosphate + Succinyl-CoA (R00405, EC 6.2.1.5). Catalysed by succinyl-CoA synthetase alpha subunit: sucD (KSMBR1_2159); succinyl-CoA synthetase beta subunit: sucC (KSMBR1_2158).
8. Succinate <=> Fumarate. Quinone + Succinate <=> Hydroquinone + Fumarate (R02164, EC 1.3.5.1). Catalysed by succinate dehydrogenase flavoprotein subunit: sdhA (KSMBR1_2357); succinate dehydrogenase iron-sulfur subunit: frdB (KSMBR1_2005); succinate dehydrogenase cytochrome b subunit: sdhC (KSMBR1_2358); succinate dehydrogenase membrane anchor subunit: sdhD (KSMBR1_2359).
9. Fumarate <=> (S)-Malate. (S)-Malate <=> Fumarate + H2O (R01082, EC 4.2.1.2). Catalysed by fumarate hydratase subunit alpha: KSMBR1_1007; fumarate hydratase subunit beta: KSMBR1_1006.
10. (S)-Malate <=> Oxaloacetate. (S)-Malate + NAD+ <=> Oxaloacetate + NADH + H+ (R00342, EC 1.1.1.37). Catalysed by malate dehydrogenase: mdh (KSMBR1_3373).

## Further reactions
- Pyruvate <=> Acetyl-CoA. 2 Reduced ferredoxin + Acetyl-CoA + CO2 + 2 H+ <=> 2 Oxidized ferredoxin + Pyruvate + CoA (R01196, EC 1.2.7.1, 1.2.7.11). Catalysed by pyruvate ferredoxin oxidoreductase alpha subunit: KSMBR1_2883; pyruvate ferredoxin oxidoreductase beta subunit: KSMBR1_2881; pyruvate ferredoxin oxidoreductase gamma subunit: KSMBR1_2156; 2-oxoglutarate/2-oxoacid ferredoxin oxidoreductase subunit alpha: KSMBR1_3321, KSMBR1_2067, porA; 2-oxoglutarate/2-oxoacid ferredoxin oxidoreductase subunit beta: KSMBR1_3320, KSMBR1_2068, porB; pyruvate-ferredoxin/flavodoxin oxidoreductase: nifJ (KSMBR1_0247).
- Oxaloacetate => Phosphoenolpyruvate. ATP + Oxaloacetate <=> ADP + Phosphoenolpyruvate + CO2 (R00341, EC 4.1.1.49). Catalysed by phosphoenolpyruvate carboxykinase (ATP): pckA (KSMBR1_0270).
- Pyruvate => Oxaloacetate. ATP + Pyruvate + HCO3- <=> ADP + Orthophosphate + Oxaloacetate (R00344, EC 6.4.1.1). Catalysed by pyruvate carboxylase: pyc (KSMBR1_1159); pyruvate carboxylase subunit B: oadA (KSMBR1_1800).

## Compounds on the reference map, across all species
Pyruvate; Acetyl-CoA; 2-Oxoglutarate; Oxaloacetate; Succinate; Thiamin diphosphate; Phosphoenolpyruvate; Succinyl-CoA; Fumarate; (S)-Malate; Citrate; Isocitrate; cis-Aconitate; 2-(alpha-Hydroxyethyl)thiamine diphosphate; Oxalosuccinate; 3-Carboxy-1-hydroxypropyl-ThPP; Enzyme N6-(lipoyl)lysine; Enzyme N6-(dihydrolipoyl)lysine; [Dihydrolipoyllysine-residue succinyltransferase] S-succinyldihydrolipoyllysine; [Dihydrolipoyllysine-residue acetyltransferase] S-acetyldihydrolipoyllysine

The pathway described above: Citrate cycle (TCA cycle) - Candidatus Kuenenia stuttgartensis
KEGG pathway kst00020
Class: Metabolism > Carbohydrate metabolism

The citrate cycle (TCA cycle, Krebs cycle) is an important aerobic pathway for the final steps of the oxidation of carbohydrates and fatty acids. The cycle starts with acetyl-CoA, the activated form of acetate, derived from glycolysis and pyruvate oxidation for carbohydrates and from beta oxidation of fatty acids. The two-carbon acetyl group in acetyl-CoA is transferred to the four-carbon compound of oxaloacetate to form the six-carbon compound of citrate. In a series of reactions two carbons in citrate are oxidized to CO2 and the reaction pathway supplies NADH for use in the oxidative phosphorylation and other metabolic processes. The pathway also supplies important precursor metabolites including 2-oxoglutarate. At the end of the cycle the remaining four-carbon part is transformed back to oxaloacetate. According to the genome sequence data, many organisms seem to lack genes for the full cycle, but contain genes for specific segments.

## Modules complete in this genome
- Citrate cycle, first carbon oxidation, oxaloacetate => 2-oxoglutarate (M00010)
- Citrate cycle, second carbon oxidation, 2-oxoglutarate => oxaloacetate (M00011)
- Gluconeogenesis, oxaloacetate => fructose-6P (M00003)
- Citrate cycle (TCA cycle, Krebs cycle) (M00009)
- Pyruvate oxidation, pyruvate => acetyl-CoA (M00307)

## Related pathways
- Glycolysis / Gluconeogenesis; Ascorbate and aldarate metabolism; Fatty acid biosynthesis; Fatty acid degradation; Oxidative phosphorylation; Arginine biosynthesis; Alanine, aspartate and glutamate metabolism; Valine, leucine and isoleucine degradation; Tyrosine metabolism; D-Amino acid metabolism; Glyoxylate and dicarboxylate metabolism
